Ligand: EFNB2
Organism: Equus caballus

Receptors in cell-cell communication lists:
- EPHA3: listed by ConnectomeDB2025; inferred from the human pair; PMID 8559144
- EPHA4: listed by ConnectomeDB2025; inferred from the human pair; PMID 12761826, 22568954
- EPHA6: listed by ConnectomeDB2025; inferred from the human pair; PMID 10648835
- EPHB1: listed by ConnectomeDB2025; inferred from the human pair; PMID 15777695, 22568954, 8559144
- EPHB2: listed by ConnectomeDB2025; inferred from the human pair; PMID 11780069, 18713744, 22568954
- EPHB3: listed by ConnectomeDB2025; inferred from the human pair; PMID 22568954
- EPHB4: listed by ConnectomeDB2025; inferred from the human pair; PMID 12051776, 16357318, 22568954, 24348920, 7534404, 9718367
- EPHB6: listed by ConnectomeDB2025; inferred from the human pair; PMID 10648835, 22568954
- GRM1: listed by ConnectomeDB2025; inferred from the human pair; PMID 15745950
- GRM5: listed by ConnectomeDB2025; inferred from the human pair; PMID 15745950